One subsystem of EMBL GEMs Chloroherpeton thalassium ATCC 35110, a genome-scale metabolic model of Chloroherpeton thalassium ATCC 35110: 6 reactions and 7 genes.
The model file names no subsystems; reactions are grouped by the subsystem or pathway that their identifiers have in BiGG, VMH, KEGG or MetaCyc, so a group may be only a fragment of its pathway.

1. Malic enzyme (NAD), EC 1.1.1.39
   L-Malate + NAD+ => CO2 + NADH + Pyruvate  (cytosol)
   Genes: WP_012501191.1

2. Malic enzyme (NADP), EC 1.1.1.40
   L-Malate + NADP+ => CO2 + NADPH + Pyruvate  (cytosol)
   Genes: WP_012501191.1

3. Inorganic diphosphatase, EC 3.6.1.1
   H2O + Diphosphate => H+ + 2 Phosphate  (cytosol)
   Genes: WP_012498802.1 or WP_012499115.1 or WP_012499688.1 or WP_012499710.1

4. Inorganic triphosphatase, EC 3.6.1.25
   H2O + Inorganic triphosphate => H+ + Phosphate + Diphosphate  (cytosol)
   Genes: WP_012499688.1 or WP_012499710.1

5. Phosphoenolpyruvate carboxylase, EC 4.1.1.31
   CO2 + H2O + Phosphoenolpyruvate => H+ + Oxaloacetate + Phosphate  (cytosol)
   Genes: WP_012499347.1

6. Phosphoenolpyruvate carboxykinase, EC 4.1.1.49
   ATP + Oxaloacetate => ADP + CO2 + Phosphoenolpyruvate  (cytosol)
   Genes: WP_012499937.1

Subsystem: Anaplerotic Reactions